One subsystem of AGORA2 Agrobacterium tumefaciens F2, a genome-scale metabolic model of Agrobacterium tumefaciens F2, version 2.01: 125 reactions and 30 genes.

reaction | equation | compartment | EC | gene rule | PMID
3-oxoacyl-[acyl-carrier-protein] synthase (n-C12:1) | cis-dec-3-enoyl-[acyl-carrier protein] (n-C10:1) + H+ + Malonyl-[acyl-carrier protein] -> 3-oxo-cis-dodec-5-enoyl-[acyl-carrier protein] + acyl carrier protein + CO2 | cytosol | 2.3.1.41 | - | -
acyl-[acyl-carrier-protein] synthetase  (n-C12:0) | acyl carrier protein + ATP + laurate -> AMP + Dodecanoyl-ACP (n-C12:0ACP) + Diphosphate | cytosol | 6.2.1.20 | - | -
3-oxoacyl-[acyl-carrier-protein] synthase (n-C14:0) | Dodecanoyl-ACP (n-C12:0ACP) + H+ + Malonyl-[acyl-carrier protein] -> 3-Oxotetradecanoyl-[acyl-carrier protein] + acyl carrier protein + CO2 | cytosol | 2.3.1.41 | ((g.23531.CDS.2231 or g.23531.CDS.2439 or g.23531.CDS.2362) and g.23531.CDS.2247) or g.23531.CDS.790 | -
3-oxoacyl-[acyl-carrier-protein] reductase (n-C14:0) | 3-Oxotetradecanoyl-[acyl-carrier protein] + H+ + NADPH <-> (R)-3-Hydroxytetradecanoyl-[acyl-carrier protein] + NADP+ | cytosol | 1.1.1.100 | g.23531.CDS.4858 or g.23531.CDS.2415 or g.23531.CDS.3081 or g.23531.CDS.760 or g.23531.CDS.1126 or g.23531.CDS.2480 or g.23531.CDS.4553 or g.23531.CDS.5082 or g.23531.CDS.1000 or g.23531.CDS.2975 or g.23531.CDS.3647 | -
3-oxoacyl-[acyl-carrier-protein] synthase (n-C16:1) | H+ + Malonyl-[acyl-carrier protein] + cis-tetradec-7-enoyl-[acyl-carrier protein] (n-C14:1) -> 3-oxo-cis-palm-9-eoyl-[acyl-carrier protein] + acyl carrier protein + CO2 | cytosol | 2.3.1.41 | - | -
3-oxoacyl-[acyl-carrier-protein] synthase (n-C18:1) | H+ + cis-hexadec-9-enoyl-[acyl-carrier protein] (n-C16:1) + Malonyl-[acyl-carrier protein] -> 3-oxo-cis-vacc-11-enoyl-[acyl-carrier protein] + acyl carrier protein + CO2 | cytosol | 2.3.1.41 | - | -
2-methylpropionyl-ACPmalonyl-[acyl-carrier-protein] C-acyltransferase (decarboxylating) | 2-methylpropionyl-ACP,isobutyryl-ACP + H+ + Malonyl-[acyl-carrier protein] -> 4-methyl-3-oxo-pentanoyl-ACP + acyl carrier protein + CO2 | cytosol | 2.3.1.41 | (g.23531.CDS.2231 or g.23531.CDS.2439 or g.23531.CDS.2362) and g.23531.CDS.2247 | -
4-methyl-3-oxo-pentanoyl-ACPNADP+ oxidoreductase | 4-methyl-3-oxo-pentanoyl-ACP + H+ + NADPH <-> 4-methyl-3-hydroxy-pentanoyl-ACP + NADP+ | cytosol | 1.1.1.100 | g.23531.CDS.1000 or g.23531.CDS.3647 or g.23531.CDS.2975 or g.23531.CDS.2480 or g.23531.CDS.5082 or g.23531.CDS.4553 or g.23531.CDS.1126 or g.23531.CDS.760 or g.23531.CDS.2415 or g.23531.CDS.4858 or g.23531.CDS.3081 | -
3-methylbutanoyl-ACPmalonyl-[acyl-carrier-protein] C-acyltransferase (decarboxylating) | 3-methylbutanoyl-ACP,isovaleryl-ACP + H+ + Malonyl-[acyl-carrier protein] -> 5-methyl-3-oxo-hexanoyl-ACP + acyl carrier protein + CO2 | cytosol | 2.3.1.41 | (g.23531.CDS.2231 or g.23531.CDS.2439 or g.23531.CDS.2362) and g.23531.CDS.2247 | -
5-methyl-3-oxo-hexanoyl-ACPNADP+ oxidoreductase | 5-methyl-3-oxo-hexanoyl-ACP + H+ + NADPH <-> 5-methyl-3-hydroxy-hexanoyl-ACP + NADP+ | cytosol | 1.1.1.100 | g.23531.CDS.1126 or g.23531.CDS.760 or g.23531.CDS.3081 or g.23531.CDS.2415 or g.23531.CDS.4858 or g.23531.CDS.2975 or g.23531.CDS.3647 or g.23531.CDS.1000 or g.23531.CDS.5082 or g.23531.CDS.4553 or g.23531.CDS.2480 | -
5-methyl-3-hydroxy-hexanoyl-ACP hydro-lyase | 5-methyl-3-hydroxy-hexanoyl-ACP -> 5-methyl-trans-hex-2-enoyl-ACP + H2O | cytosol | 4.2.1.59 | - | -
5-methyl-trans-hex-2-enoyl-ACPNAD+ oxidoreductase (A-specific) | 5-methyl-trans-hex-2-enoyl-ACP + H+ + NADH -> 5-methyl-hexanoyl-ACP + NAD+ | cytosol | 1.3.1.9 | g.23531.CDS.51 or g.23531.CDS.938 | -
5-methyl-hexanoyl-ACPmalonyl-[acyl-carrier-protein] C-acyltransferase (decarboxylating) | 5-methyl-hexanoyl-ACP + H+ + Malonyl-[acyl-carrier protein] -> 7-methyl-3-oxo-octanoyl-ACP + acyl carrier protein + CO2 | cytosol | 2.3.1.41 | g.23531.CDS.2247 and (g.23531.CDS.2231 or g.23531.CDS.2439 or g.23531.CDS.2362) | -
7-methyl-3-oxo-octanoyl-ACPNADP+ oxidoreductase | 7-methyl-3-oxo-octanoyl-ACP + H+ + NADPH <-> 7-methyl-3-hydroxy-octanoyl-ACP + NADP+ | cytosol | 1.1.1.100 | g.23531.CDS.3081 or g.23531.CDS.4858 or g.23531.CDS.2415 or g.23531.CDS.760 or g.23531.CDS.1126 or g.23531.CDS.4553 or g.23531.CDS.5082 or g.23531.CDS.2480 or g.23531.CDS.3647 or g.23531.CDS.2975 or g.23531.CDS.1000 | -
7-methyl-3-hydroxy-octanoyl-ACP hydro-lyase | 7-methyl-3-hydroxy-octanoyl-ACP -> 7-methyl-trans-oct-2-enoyl-ACP + H2O | cytosol | 4.2.1.59 | - | -
7-methyl-trans-oct-2-enoyl-ACPNAD+ oxidoreductase (A-specific) | 7-methyl-trans-oct-2-enoyl-ACP + H+ + NADH -> 7-methyl-octanoyl-ACP + NAD+ | cytosol | 1.3.1.9 | g.23531.CDS.51 or g.23531.CDS.938 | -
7-methyl-octanoyl-ACPmalonyl-[acyl-carrier-protein] C-acyltransferase (decarboxylating) | 7-methyl-octanoyl-ACP + H+ + Malonyl-[acyl-carrier protein] -> 9-methyl-3-oxo-decanoyl-ACP + acyl carrier protein + CO2 | cytosol | 2.3.1.41 | g.23531.CDS.2247 and (g.23531.CDS.2362 or g.23531.CDS.2231 or g.23531.CDS.2439) | -
9-methyl-3-oxo-decanoyl-ACPNADP+ oxidoreductase | 9-methyl-3-oxo-decanoyl-ACP + H+ + NADPH <-> 9-methyl-3-hydroxy-decanoyl-ACP + NADP+ | cytosol | 1.1.1.100 | g.23531.CDS.760 or g.23531.CDS.1126 or g.23531.CDS.3081 or g.23531.CDS.4858 or g.23531.CDS.2415 or g.23531.CDS.2975 or g.23531.CDS.3647 or g.23531.CDS.1000 or g.23531.CDS.4553 or g.23531.CDS.5082 or g.23531.CDS.2480 | -
9-methyl-3-hydroxy-decanoyl-ACP hydro-lyase | 9-methyl-3-hydroxy-decanoyl-ACP -> 9-methyl-trans-dec-2-enoyl-ACP + H2O | cytosol | 4.2.1.59 | - | -
9-methyl-trans-dec-2-enoyl-ACPNAD+ oxidoreductase (A-specific) | 9-methyl-trans-dec-2-enoyl-ACP + H+ + NADH -> 9-methyl-decanoyl-ACP + NAD+ | cytosol | 1.3.1.9 | g.23531.CDS.938 or g.23531.CDS.51 | -
9-methyl-decanoyl-ACPmalonyl-[acyl-carrier-protein] C-acyltransferase (decarboxylating) | 9-methyl-decanoyl-ACP + H+ + Malonyl-[acyl-carrier protein] -> 11-methyl-3-oxo-dodecanoyl-ACP + acyl carrier protein + CO2 | cytosol | 2.3.1.41 | (g.23531.CDS.2362 or g.23531.CDS.2439 or g.23531.CDS.2231) and g.23531.CDS.2247 | -
11-methyl-3-oxo-dodecanoyl-ACPNADP+ oxidoreductase | 11-methyl-3-oxo-dodecanoyl-ACP + H+ + NADPH <-> 11-methyl-3-hydroxy-dodecanoyl-ACP + NADP+ | cytosol | 1.1.1.100 | g.23531.CDS.2480 or g.23531.CDS.4553 or g.23531.CDS.5082 or g.23531.CDS.1000 or g.23531.CDS.2975 or g.23531.CDS.3647 or g.23531.CDS.4858 or g.23531.CDS.2415 or g.23531.CDS.3081 or g.23531.CDS.760 or g.23531.CDS.1126 | -
11-methyl-3-hydroxy-dodecanoyl-ACP hydro-lyase | 11-methyl-3-hydroxy-dodecanoyl-ACP -> 11-methyl-trans-dodec-2-enoyl-ACP + H2O | cytosol | 4.2.1.59 | - | -
11-methyl-trans-dodec-2-enoyl-ACPNAD+ oxidoreductase (A-specific) | 11-methyl-trans-dodec-2-enoyl-ACP + H+ + NADH -> 11-methyl-dodecanoyl-ACP + NAD+ | cytosol | 1.3.1.9 | g.23531.CDS.938 or g.23531.CDS.51 | -
11-methyl-dodecanoyl-ACPmalonyl-[acyl-carrier-protein] C-acyltransferase (decarboxylating) | 11-methyl-dodecanoyl-ACP + H+ + Malonyl-[acyl-carrier protein] -> 13-methyl-3-oxo-tetra-decanoyl-ACP + acyl carrier protein + CO2 | cytosol | 2.3.1.41 | g.23531.CDS.2247 and (g.23531.CDS.2362 or g.23531.CDS.2231 or g.23531.CDS.2439) | -
13-methyl-3-oxo-tetra-decanoyl-ACPNADP+ oxidoreductase | 13-methyl-3-oxo-tetra-decanoyl-ACP + H+ + NADPH <-> 13-methyl-3-hydroxy-tetra-decanoyl-ACP + NADP+ | cytosol | 1.1.1.100 | g.23531.CDS.3081 or g.23531.CDS.2415 or g.23531.CDS.4858 or g.23531.CDS.1126 or g.23531.CDS.760 or g.23531.CDS.5082 or g.23531.CDS.4553 or g.23531.CDS.2480 or g.23531.CDS.3647 or g.23531.CDS.2975 or g.23531.CDS.1000 | -
13-methyl-3-hydroxy-tetra-decanoyl-ACP hydro-lyase | 13-methyl-3-hydroxy-tetra-decanoyl-ACP -> 13-methyl-trans-tetra-dec-2-enoyl-ACP + H2O | cytosol | 4.2.1.59 | - | -
13-methyl-trans-tetra-dec-2-enoyl-ACPNAD+ oxidoreductase (A-specific) | 13-methyl-trans-tetra-dec-2-enoyl-ACP + H+ + NADH -> 13-methyl-tetra-decanoyl-ACP + NAD+ | cytosol | 1.3.1.9 | g.23531.CDS.938 or g.23531.CDS.51 | -
13-methyl-tetra-decanoyl-ACPmalonyl-[acyl-carrier-protein] C-acyltransferase (decarboxylating) | 13-methyl-tetra-decanoyl-ACP + H+ + Malonyl-[acyl-carrier protein] -> 15-methyl-3-oxo-hexa-decanoyl-ACP + acyl carrier protein + CO2 | cytosol | 2.3.1.41 | (g.23531.CDS.2362 or g.23531.CDS.2231 or g.23531.CDS.2439) and g.23531.CDS.2247 | -
15-methyl-3-oxo-hexa-decanoyl-ACPNADP+ oxidoreductase | 15-methyl-3-oxo-hexa-decanoyl-ACP + H+ + NADPH <-> 15-methyl-3-hydroxy-hexa-decanoyl-ACP + NADP+ | cytosol | 1.1.1.100 | g.23531.CDS.1000 or g.23531.CDS.3647 or g.23531.CDS.2975 or g.23531.CDS.2480 or g.23531.CDS.5082 or g.23531.CDS.4553 or g.23531.CDS.1126 or g.23531.CDS.760 or g.23531.CDS.2415 or g.23531.CDS.4858 or g.23531.CDS.3081 | -
15-methyl-3-hydroxy-hexa-decanoyl-ACP hydro-lyase | 15-methyl-3-hydroxy-hexa-decanoyl-ACP -> 15-methyl-trans-hexa-dec-2-enoyl-ACP + H2O | cytosol | 4.2.1.59 | - | -
15-methyl-trans-hexa-dec-2-enoyl-ACPNAD+ oxidoreductase (A-specific) | 15-methyl-trans-hexa-dec-2-enoyl-ACP + H+ + NADH -> 15-methyl-hexa-decanoyl-ACP + NAD+ | cytosol | 1.3.1.9 | g.23531.CDS.938 or g.23531.CDS.51 | -
4-methyl-3-oxo-hexanoyl-ACPmalonyl-[acyl-carrier-protein] C-acyltransferase (decarboxylating) | 2-methylbutanoyl-ACP,2-methylbutyryl-ACP + H+ + Malonyl-[acyl-carrier protein] -> 4-methyl-3-oxo-hexanoyl-ACP + acyl carrier protein + CO2 | cytosol | 2.3.1.41 | (g.23531.CDS.2362 or g.23531.CDS.2439 or g.23531.CDS.2231) and g.23531.CDS.2247 | -
4-methyl-3-oxo-hexanoyl-ACPNADP+ oxidoreductase | 4-methyl-3-oxo-hexanoyl-ACP + H+ + NADPH <-> 4-methyl-3-hydroxy-hexanoyl-ACP + NADP+ | cytosol | 1.1.1.100 | g.23531.CDS.3081 or g.23531.CDS.2415 or g.23531.CDS.4858 or g.23531.CDS.1126 or g.23531.CDS.760 or g.23531.CDS.5082 or g.23531.CDS.4553 or g.23531.CDS.2480 or g.23531.CDS.3647 or g.23531.CDS.2975 or g.23531.CDS.1000 | -
4-methyl-3-hydroxy-hexanoyl-ACP hydro-lyase | 4-methyl-3-hydroxy-hexanoyl-ACP -> 4-methyl-trans-hex-2-enoyl-ACP + H2O | cytosol | 4.2.1.59 | - | -
4-methyl-trans-hex-2-enoyl-ACPNAD+ oxidoreductase (A-specific) | 4-methyl-trans-hex-2-enoyl-ACP + H+ + NADH -> 4-methyl-hexanoyl-ACP + NAD+ | cytosol | 1.3.1.9 | g.23531.CDS.51 or g.23531.CDS.938 | -
4-methyl-hexanoyl-ACPmalonyl-[acyl-carrier-protein] C-acyltransferase (decarboxylating) | 4-methyl-hexanoyl-ACP + H+ + Malonyl-[acyl-carrier protein] -> 6-methyl-3-oxo-octanoyl-ACP + acyl carrier protein + CO2 | cytosol | 2.3.1.41 | g.23531.CDS.2247 and (g.23531.CDS.2231 or g.23531.CDS.2439 or g.23531.CDS.2362) | -
6-methyl-3-oxo-octanoyl-ACPNADP+ oxidoreductase | 6-methyl-3-oxo-octanoyl-ACP + H+ + NADPH <-> 6-methyl-3-hydroxy-octanoyl-ACP + NADP+ | cytosol | 1.1.1.100 | g.23531.CDS.2480 or g.23531.CDS.5082 or g.23531.CDS.4553 or g.23531.CDS.1000 or g.23531.CDS.2975 or g.23531.CDS.3647 or g.23531.CDS.2415 or g.23531.CDS.4858 or g.23531.CDS.3081 or g.23531.CDS.1126 or g.23531.CDS.760 | -
6-methyl-3-hydroxy-octanoyl-ACP hydro-lyase | 6-methyl-3-hydroxy-octanoyl-ACP -> 6-methyl-trans-oct-2-enoyl-ACP + H2O | cytosol | 4.2.1.59 | - | -
6-methyl-trans-oct-2-enoyl-ACPNAD+ oxidoreductase (A-specific) | 6-methyl-trans-oct-2-enoyl-ACP + H+ + NADH -> 6-methyl-octanoyl-ACP + NAD+ | cytosol | 1.3.1.9 | g.23531.CDS.938 or g.23531.CDS.51 | -
6-methyl-octanoyl-ACPmalonyl-[acyl-carrier-protein] C-acyltransferase (decarboxylating) | 6-methyl-octanoyl-ACP + H+ + Malonyl-[acyl-carrier protein] -> 8-methyl-3-oxo-decanoyl-ACP + acyl carrier protein + CO2 | cytosol | 2.3.1.41 | (g.23531.CDS.2362 or g.23531.CDS.2231 or g.23531.CDS.2439) and g.23531.CDS.2247 | -
8-methyl-3-oxo-decanoyl-ACPNADP+ oxidoreductase | 8-methyl-3-oxo-decanoyl-ACP + H+ + NADPH <-> 8-methyl-3-hydroxy-decanoyl-ACP + NADP+ | cytosol | 1.1.1.100 | g.23531.CDS.760 or g.23531.CDS.1126 or g.23531.CDS.3081 or g.23531.CDS.4858 or g.23531.CDS.2415 or g.23531.CDS.3647 or g.23531.CDS.2975 or g.23531.CDS.1000 or g.23531.CDS.4553 or g.23531.CDS.5082 or g.23531.CDS.2480 | -
8-methyl-3-hydroxy-decanoyl-ACP hydro-lyase | 8-methyl-3-hydroxy-decanoyl-ACP -> 8-methyl-trans-dec-2-enoyl-ACP + H2O | cytosol | 4.2.1.59 | - | -
8-methyl-trans-dec-2-enoyl-ACPNAD+ oxidoreductase (A-specific) | 8-methyl-trans-dec-2-enoyl-ACP + H+ + NADH -> 8-methyl-decanoyl-ACP + NAD+ | cytosol | 1.3.1.9 | g.23531.CDS.938 or g.23531.CDS.51 | -
8-methyl-decanoyl-ACPmalonyl-[acyl-carrier-protein] C-acyltransferase (decarboxylating) | 8-methyl-decanoyl-ACP + H+ + Malonyl-[acyl-carrier protein] -> 10-methyl-3-oxo-dodecanoyl-ACP + acyl carrier protein + CO2 | cytosol | 2.3.1.41 | g.23531.CDS.2247 and (g.23531.CDS.2439 or g.23531.CDS.2231 or g.23531.CDS.2362) | -
10-methyl-3-oxo-dodecanoyl-ACPNADP+ oxidoreductase | 10-methyl-3-oxo-dodecanoyl-ACP + H+ + NADPH <-> 10-methyl-3-hydroxy-dodecanoyl-ACP + NADP+ | cytosol | 1.1.1.100 | g.23531.CDS.5082 or g.23531.CDS.4553 or g.23531.CDS.2480 or g.23531.CDS.3647 or g.23531.CDS.2975 or g.23531.CDS.1000 or g.23531.CDS.3081 or g.23531.CDS.2415 or g.23531.CDS.4858 or g.23531.CDS.1126 or g.23531.CDS.760 | -
10-methyl-3-hydroxy-dodecanoyl-ACP hydro-lyase | 10-methyl-3-hydroxy-dodecanoyl-ACP -> 10-methyl-trans-dodec-2-enoyl-ACP + H2O | cytosol | 4.2.1.59 | - | -
10-methyl-trans-dodec-2-enoyl-ACPNAD+ oxidoreductase (A-specific) | 10-methyl-trans-dodec-2-enoyl-ACP + H+ + NADH -> 10-methyl-dodecanoyl-ACP + NAD+ | cytosol | 1.3.1.9 | g.23531.CDS.51 or g.23531.CDS.938 | -
10-methyl-dodecanoyl-ACPmalonyl-[acyl-carrier-protein] C-acyltransferase (decarboxylating) | 10-methyl-dodecanoyl-ACP + H+ + Malonyl-[acyl-carrier protein] -> 12-methyl-3-oxo-tetra-decanoyl-ACP + acyl carrier protein + CO2 | cytosol | 2.3.1.41 | g.23531.CDS.2247 and (g.23531.CDS.2439 or g.23531.CDS.2231 or g.23531.CDS.2362) | -
12-methyl-3-oxo-tetra-decanoyl-ACPNADP+ oxidoreductase | 12-methyl-3-oxo-tetra-decanoyl-ACP + H+ + NADPH <-> 12-methyl-3-hydroxy-tetra-decanoyl-ACP + NADP+ | cytosol | 1.1.1.100 | g.23531.CDS.1000 or g.23531.CDS.3647 or g.23531.CDS.2975 or g.23531.CDS.2480 or g.23531.CDS.5082 or g.23531.CDS.4553 or g.23531.CDS.1126 or g.23531.CDS.760 or g.23531.CDS.2415 or g.23531.CDS.4858 or g.23531.CDS.3081 | -
12-methyl-3-hydroxy-tetra-decanoyl-ACP hydro-lyase | 12-methyl-3-hydroxy-tetra-decanoyl-ACP -> 12-methyl-trans-tetra-dec-2-enoyl-ACP + H2O | cytosol | 4.2.1.59 | - | -
12-methyl-trans-tetra-dec-2-enoyl-ACPNAD+ oxidoreductase (A-specific) | 12-methyl-trans-tetra-dec-2-enoyl-ACP + H+ + NADH -> 12-methyl-tetra-decanoyl-ACP + NAD+ | cytosol | 1.3.1.9 | g.23531.CDS.51 or g.23531.CDS.938 | -
12-methyl-tetra-decanoyl-ACPmalonyl-[acyl-carrier-protein] C-acyltransferase (decarboxylating) | 12-methyl-tetra-decanoyl-ACP + H+ + Malonyl-[acyl-carrier protein] -> 14-methyl-3-oxo-hexa-decanoyl-ACP + acyl carrier protein + CO2 | cytosol | 2.3.1.41 | (g.23531.CDS.2439 or g.23531.CDS.2231 or g.23531.CDS.2362) and g.23531.CDS.2247 | -
14-methyl-3-oxo-hexa-decanoyl-ACPNADP+ oxidoreductase | 14-methyl-3-oxo-hexa-decanoyl-ACP + H+ + NADPH <-> 14-methyl-3-hydroxy-hexa-decanoyl-ACP + NADP+ | cytosol | 1.1.1.100 | g.23531.CDS.5082 or g.23531.CDS.4553 or g.23531.CDS.2480 or g.23531.CDS.3647 or g.23531.CDS.2975 or g.23531.CDS.1000 or g.23531.CDS.3081 or g.23531.CDS.2415 or g.23531.CDS.4858 or g.23531.CDS.1126 or g.23531.CDS.760 | -
14-methyl-3-hydroxy-hexa-decanoyl-ACP hydro-lyase | 14-methyl-3-hydroxy-hexa-decanoyl-ACP -> 14-methyl-trans-hexa-dec-2-enoyl-ACP + H2O | cytosol | 4.2.1.59 | - | -
14-methyl-trans-hexa-dec-2-enoyl-ACPNAD+ oxidoreductase (A-specific) | 14-methyl-trans-hexa-dec-2-enoyl-ACP + H+ + NADH -> 14-methyl-hexa-decanoyl-ACP + NAD+ | cytosol | 1.3.1.9 | g.23531.CDS.938 or g.23531.CDS.51 | -
enoyl-[acyl-carrier-protein] reductase (NADH) (n-C10:0) | H+ + NADH + trans-Dec-2-enoyl-[acyl-carrier protein] -> Decanoyl-ACP (n-C10:0ACP) + NAD+ | cytosol | 1.3.1.9 | g.23531.CDS.938 or g.23531.CDS.51 | -
3-oxoacyl-[acyl-carrier-protein] synthase (n-C12:0) | Decanoyl-ACP (n-C10:0ACP) + H+ + Malonyl-[acyl-carrier protein] -> 3-Oxododecanoyl-[acyl-carrier protein] + acyl carrier protein + CO2 | cytosol | 2.3.1.41 | ((g.23531.CDS.2362 or g.23531.CDS.2439 or g.23531.CDS.2231) and g.23531.CDS.2247) or g.23531.CDS.790 | -
3-oxoacyl-[acyl-carrier-protein] reductase (n-C12:0) | 3-Oxododecanoyl-[acyl-carrier protein] + H+ + NADPH <-> (R)-3-Hydroxydodecanoyl-[acyl-carrier protein] + NADP+ | cytosol | 1.1.1.100 | g.23531.CDS.4553 or g.23531.CDS.5082 or g.23531.CDS.2480 or g.23531.CDS.3647 or g.23531.CDS.2975 or g.23531.CDS.1000 or g.23531.CDS.3081 or g.23531.CDS.4858 or g.23531.CDS.2415 or g.23531.CDS.760 or g.23531.CDS.1126 | -
10-methyl-trans-undec-2-enoyl-ACPNAD+ oxidoreductase (A-specific) | 10-methyl-trans-undec-2-enoyl-ACP + H+ + NADH -> 10-methyl-undecanoyl-ACP + NAD+ | cytosol | 1.3.1.9 | g.23531.CDS.938 or g.23531.CDS.51 | -
10-methyl-undecanoyl-ACPmalonyl-[acyl-carrier-protein] C-acyltransferase (decarboxylating) | 10-methyl-undecanoyl-ACP + H+ + Malonyl-[acyl-carrier protein] -> 12-methyl-3-oxo-tridecanoyl-ACP + acyl carrier protein + CO2 | cytosol | 2.3.1.41 | g.23531.CDS.2247 and (g.23531.CDS.2362 or g.23531.CDS.2439 or g.23531.CDS.2231) | -
12-methyl-3-oxo-tridecanoyl-ACPNADP+ oxidoreductase | 12-methyl-3-oxo-tridecanoyl-ACP + H+ + NADPH <-> 12-methyl-3-hydroxy-tridecanoyl-ACP + NADP+ | cytosol | 1.1.1.100 | g.23531.CDS.2480 or g.23531.CDS.4553 or g.23531.CDS.5082 or g.23531.CDS.1000 or g.23531.CDS.3647 or g.23531.CDS.2975 or g.23531.CDS.4858 or g.23531.CDS.2415 or g.23531.CDS.3081 or g.23531.CDS.760 or g.23531.CDS.1126 | -
enoyl-[acyl-carrier-protein] reductase (NADH) (n-C12:0) | H+ + NADH + trans-Dodec-2-enoyl-[acyl-carrier protein] -> Dodecanoyl-ACP (n-C12:0ACP) + NAD+ | cytosol | 1.3.1.9 | g.23531.CDS.938 or g.23531.CDS.51 | -
enoyl-[acyl-carrier-protein] reductase (NADH) (n-C12:1) | H+ + NADH + trans-3-cis-5-dodecenoyl-[acyl-carrier protein] -> cis-dodec-5-enoyl-[acyl-carrier protein] (n-C12:1) + NAD+ | cytosol | 1.3.1.9 | - | -
3-oxoacyl-[acyl-carrier-protein] synthase (n-C14:1) | cis-dodec-5-enoyl-[acyl-carrier protein] (n-C12:1) + H+ + Malonyl-[acyl-carrier protein] -> 3-oxo-cis-myristol-7-eoyl-[acyl-carrier protein] + acyl carrier protein + CO2 | cytosol | 2.3.1.41 | - | -
12-methyl-trans-tridec-2-enoyl-ACPNAD+ oxidoreductase (A-specific) | 12-methyl-trans-tridec-2-enoyl-ACP + H+ + NADH -> 12-methyl-tridecanoyl-ACP + NAD+ | cytosol | 1.3.1.9 | g.23531.CDS.51 or g.23531.CDS.938 | -
12-methyl-tridecanoyl-ACPmalonyl-[acyl-carrier-protein] C-acyltransferase (decarboxylating) | 12-methyl-tridecanoyl-ACP + H+ + Malonyl-[acyl-carrier protein] -> 14-methyl-3-oxo-pentadecanoyl-ACP + acyl carrier protein + CO2 | cytosol | 2.3.1.41 | g.23531.CDS.2247 and (g.23531.CDS.2362 or g.23531.CDS.2439 or g.23531.CDS.2231) | -
14-methyl-3-oxo-pentadecanoyl-ACPNADP+ oxidoreductase | 14-methyl-3-oxo-pentadecanoyl-ACP + H+ + NADPH <-> 14-methyl-3-hydroxy-pentadecanoyl-ACP + NADP+ | cytosol | 1.1.1.100 | g.23531.CDS.1126 or g.23531.CDS.760 or g.23531.CDS.3081 or g.23531.CDS.2415 or g.23531.CDS.4858 or g.23531.CDS.2975 or g.23531.CDS.3647 or g.23531.CDS.1000 or g.23531.CDS.5082 or g.23531.CDS.4553 or g.23531.CDS.2480 | -
enoyl-[acyl-carrier-protein] reductase (NADH) (n-C14:0) | H+ + NADH + trans-Tetradec-2-enoyl-[acyl-carrier protein] -> Myristoyl-ACP (n-C14:0ACP) + NAD+ | cytosol | 1.3.1.9 | g.23531.CDS.51 or g.23531.CDS.938 | -
3-oxoacyl-[acyl-carrier-protein] synthase (n-C16:0) | H+ + Malonyl-[acyl-carrier protein] + Myristoyl-ACP (n-C14:0ACP) -> 3-Oxohexadecanoyl-[acyl-carrier protein] + acyl carrier protein + CO2 | cytosol | 2.3.1.41 | (g.23531.CDS.2247 and (g.23531.CDS.2362 or g.23531.CDS.2231 or g.23531.CDS.2439)) or g.23531.CDS.790 | -
3-oxoacyl-[acyl-carrier-protein] reductase (n-C16:0) | 3-Oxohexadecanoyl-[acyl-carrier protein] + H+ + NADPH <-> R-3-hydroxypalmitoyl-[acyl-carrier protein] + NADP+ | cytosol | 1.1.1.100 | g.23531.CDS.3081 or g.23531.CDS.4858 or g.23531.CDS.2415 or g.23531.CDS.760 or g.23531.CDS.1126 or g.23531.CDS.4553 or g.23531.CDS.5082 or g.23531.CDS.2480 or g.23531.CDS.2975 or g.23531.CDS.3647 or g.23531.CDS.1000 | -
14-methyl-trans-pentadec-2-enoyl-ACPNAD+ oxidoreductase (A-specific) | 14-methyl-trans-pentadec-2-enoyl-ACP + H+ + NADH -> 14-methyl-pentadecanoyl-ACP + NAD+ | cytosol | 1.3.1.9 | g.23531.CDS.51 or g.23531.CDS.938 | -
enoyl-[acyl-carrier-protein] reductase (NADH) (n-C16:0) | H+ + NADH + trans-Hexadec-2-enoyl-[acyl-carrier protein] -> NAD+ + Palmitoyl-ACP (n-C16:0ACP) | cytosol | 1.3.1.9 | g.23531.CDS.938 or g.23531.CDS.51 | -
3-oxoacyl-[acyl-carrier-protein] synthase (n-C18:0) | H+ + Malonyl-[acyl-carrier protein] + Palmitoyl-ACP (n-C16:0ACP) -> 3-Oxooctadecanoyl-[acyl-carrier protein] + acyl carrier protein + CO2 | cytosol | 2.3.1.41 | g.23531.CDS.2247 and (g.23531.CDS.2362 or g.23531.CDS.2231 or g.23531.CDS.2439) | -
3-oxoacyl-[acyl-carrier-protein] reductase (n-C18:0) | 3-Oxooctadecanoyl-[acyl-carrier protein] + H+ + NADPH <-> (R)-3-Hydroxyoctadecanoyl-[acyl-carrier protein] + NADP+ | cytosol | 1.1.1.100 | g.23531.CDS.3081 or g.23531.CDS.2415 or g.23531.CDS.4858 or g.23531.CDS.1126 or g.23531.CDS.760 or g.23531.CDS.5082 or g.23531.CDS.4553 or g.23531.CDS.2480 or g.23531.CDS.2975 or g.23531.CDS.3647 or g.23531.CDS.1000 | -
enoyl-[acyl-carrier-protein] reductase (NADH) (n-C18:0) | H+ + NADH + trans-octadec-2-enoyl-[acyl-carrier protein] -> NAD+ + Octadecanoyl-ACP (n-C18:0ACP) | cytosol | 1.3.1.9 | g.23531.CDS.938 or g.23531.CDS.51 | -
enoyl-[acyl-carrier-protein] reductase (NADH) (n-C4:0) | But-2-enoyl-[acyl-carrier protein] + H+ + NADH -> Butyryl-ACP (n-C4:0ACP) + NAD+ | cytosol | 1.3.1.9 | g.23531.CDS.51 or g.23531.CDS.938 | -
3-oxoacyl-[acyl-carrier-protein] synthase (n-C6:0) | Butyryl-ACP (n-C4:0ACP) + H+ + Malonyl-[acyl-carrier protein] -> 3-Oxohexanoyl-[acyl-carrier protein] + acyl carrier protein + CO2 | cytosol | 2.3.1.41 | (g.23531.CDS.2247 and (g.23531.CDS.2231 or g.23531.CDS.2439 or g.23531.CDS.2362)) or g.23531.CDS.790 | -
3-oxoacyl-[acyl-carrier-protein] reductase (n-C6:0) | 3-Oxohexanoyl-[acyl-carrier protein] + H+ + NADPH <-> (R)-3-Hydroxyhexanoyl-[acyl-carrier protein] + NADP+ | cytosol | 1.1.1.100 | g.23531.CDS.1126 or g.23531.CDS.760 or g.23531.CDS.3081 or g.23531.CDS.2415 or g.23531.CDS.4858 or g.23531.CDS.3647 or g.23531.CDS.2975 or g.23531.CDS.1000 or g.23531.CDS.5082 or g.23531.CDS.4553 or g.23531.CDS.2480 | -
4-methyl-trans-pent-2-enoyl-ACPNAD+ oxidoreductase (A-specific) | 4-methyl-trans-pent-2-enoyl-ACP + H+ + NADH -> 4-methyl-pentanoyl-ACP + NAD+ | cytosol | 1.3.1.9 | g.23531.CDS.51 or g.23531.CDS.938 | -
4-methyl-pentanoyl-ACPmalonyl-[acyl-carrier-protein] C-acyltransferase (decarboxylating) | 4-methyl-pentanoyl-ACP + H+ + Malonyl-[acyl-carrier protein] -> 6-methyl-3-oxo-heptanoyl-ACP + acyl carrier protein + CO2 | cytosol | 2.3.1.41 | g.23531.CDS.2247 and (g.23531.CDS.2439 or g.23531.CDS.2231 or g.23531.CDS.2362) | -
6-methyl-3-oxo-heptanoyl-ACPNADP+ oxidoreductase | 6-methyl-3-oxo-heptanoyl-ACP + H+ + NADPH <-> 6-methyl-3-hydroxy-heptanoyl-ACP + NADP+ | cytosol | 1.1.1.100 | g.23531.CDS.2480 or g.23531.CDS.5082 or g.23531.CDS.4553 or g.23531.CDS.1000 or g.23531.CDS.3647 or g.23531.CDS.2975 or g.23531.CDS.2415 or g.23531.CDS.4858 or g.23531.CDS.3081 or g.23531.CDS.1126 or g.23531.CDS.760 | -
enoyl-[acyl-carrier-protein] reductase (NADH) (n-C6:0) | H+ + NADH + trans-Hex-2-enoyl-[acyl-carrier protein] -> Hexanoyl-ACP (n-C6:0ACP) + NAD+ | cytosol | 1.3.1.9 | g.23531.CDS.51 or g.23531.CDS.938 | -
3-oxoacyl-[acyl-carrier-protein] synthase (n-C8:0) | H+ + Hexanoyl-ACP (n-C6:0ACP) + Malonyl-[acyl-carrier protein] -> 3-Oxooctanoyl-[acyl-carrier protein] + acyl carrier protein + CO2 | cytosol | 2.3.1.41 | ((g.23531.CDS.2439 or g.23531.CDS.2231 or g.23531.CDS.2362) and g.23531.CDS.2247) or g.23531.CDS.790 | -
3-oxoacyl-[acyl-carrier-protein] reductase (n-C8:0) | 3-Oxooctanoyl-[acyl-carrier protein] + H+ + NADPH <-> (R)-3-Hydroxyoctanoyl-[acyl-carrier protein] + NADP+ | cytosol | 1.1.1.100 | g.23531.CDS.3081 or g.23531.CDS.4858 or g.23531.CDS.2415 or g.23531.CDS.760 or g.23531.CDS.1126 or g.23531.CDS.4553 or g.23531.CDS.5082 or g.23531.CDS.2480 or g.23531.CDS.2975 or g.23531.CDS.3647 or g.23531.CDS.1000 | -
6-methyl-trans-hept-2-enoyl-ACPNAD+ oxidoreductase (A-specific) | 6-methyl-trans-hept-2-enoyl-ACP + H+ + NADH -> 6-methyl-heptanoyl-ACP + NAD+ | cytosol | 1.3.1.9 | g.23531.CDS.51 or g.23531.CDS.938 | -
6-methyl-heptanoyl-ACPmalonyl-[acyl-carrier-protein] C-acyltransferase (decarboxylating) | 6-methyl-heptanoyl-ACP + H+ + Malonyl-[acyl-carrier protein] -> 8-methyl-3-oxo-nonanoyl-ACP + acyl carrier protein + CO2 | cytosol | 2.3.1.41 | (g.23531.CDS.2231 or g.23531.CDS.2439 or g.23531.CDS.2362) and g.23531.CDS.2247 | -
8-methyl-3-oxo-nonanoyl-ACPNADP+ oxidoreductase | 8-methyl-3-oxo-nonanoyl-ACP + H+ + NADPH <-> 8-methyl-3-hydroxy-nonanoyl-ACP + NADP+ | cytosol | 1.1.1.100 | g.23531.CDS.2415 or g.23531.CDS.4858 or g.23531.CDS.3081 or g.23531.CDS.1126 or g.23531.CDS.760 or g.23531.CDS.2480 or g.23531.CDS.5082 or g.23531.CDS.4553 or g.23531.CDS.1000 or g.23531.CDS.2975 or g.23531.CDS.3647 | -
enoyl-[acyl-carrier-protein] reductase (NADH) (n-C8:0) | H+ + NADH + trans-Oct-2-enoyl-[acyl-carrier protein] -> NAD+ + Octanoyl-ACP (n-C8:0ACP) | cytosol | 1.3.1.9 | g.23531.CDS.51 or g.23531.CDS.938 | -
3-oxoacyl-[acyl-carrier-protein] synthase (n-C10:0) | H+ + Malonyl-[acyl-carrier protein] + Octanoyl-ACP (n-C8:0ACP) -> 3-Oxodecanoyl-[acyl-carrier protein] + acyl carrier protein + CO2 | cytosol | 2.3.1.41 | (g.23531.CDS.2247 and (g.23531.CDS.2439 or g.23531.CDS.2231 or g.23531.CDS.2362)) or g.23531.CDS.790 | -
3-oxoacyl-[acyl-carrier-protein] reductase (n-C10:0) | 3-Oxodecanoyl-[acyl-carrier protein] + H+ + NADPH <-> (R)-3-Hydroxydecanoyl-[acyl-carrier protein] + NADP+ | cytosol | 1.1.1.100 | g.23531.CDS.760 or g.23531.CDS.1126 or g.23531.CDS.3081 or g.23531.CDS.4858 or g.23531.CDS.2415 or g.23531.CDS.2975 or g.23531.CDS.3647 or g.23531.CDS.1000 or g.23531.CDS.4553 or g.23531.CDS.5082 or g.23531.CDS.2480 | -
8-methyl-trans-non-2-enoyl-ACPNAD+ oxidoreductase (A-specific) | 8-methyl-trans-non-2-enoyl-ACP + H+ + NADH -> 8-methyl-nonanoyl-ACP + NAD+ | cytosol | 1.3.1.9 | g.23531.CDS.938 or g.23531.CDS.51 | -
8-methyl-nonanoyl-ACPmalonyl-[acyl-carrier-protein] C-acyltransferase (decarboxylating) | 8-methyl-nonanoyl-ACP + H+ + Malonyl-[acyl-carrier protein] -> 10-methyl-3-oxo-undecanoyl-ACP + acyl carrier protein + CO2 | cytosol | 2.3.1.41 | (g.23531.CDS.2231 or g.23531.CDS.2439 or g.23531.CDS.2362) and g.23531.CDS.2247 | -
10-methyl-3-oxo-undecanoyl-ACPNADP+ oxidoreductase | 10-methyl-3-oxo-undecanoyl-ACP + H+ + NADPH <-> 10-methyl-3-hydroxy-undecanoyl-ACP + NADP+ | cytosol | 1.1.1.100 | g.23531.CDS.3081 or g.23531.CDS.4858 or g.23531.CDS.2415 or g.23531.CDS.760 or g.23531.CDS.1126 or g.23531.CDS.4553 or g.23531.CDS.5082 or g.23531.CDS.2480 or g.23531.CDS.2975 or g.23531.CDS.3647 or g.23531.CDS.1000 | -
3-hydroxyacyl-CoA dehydratase (3-hydroxyisobutyryl-CoA) | 2-Methylprop-2-enoyl-CoA + H2O -> (S)-3-Hydroxyisobutyryl-CoA | cytosol | 4.2.1.17 | g.23531.CDS.1808 or g.23531.CDS.3461 or g.23531.CDS.5069 or g.23531.CDS.4988 or g.23531.CDS.3608 or g.23531.CDS.5071 | -
3-hydroxyacyl-CoA ((R)-3-hydroxybutanoyl-CoA) | (R)-3-hydroxybutanoyl-CoA(4-) <-> crotonoyl-CoA(4-) + H2O | cytosol | 4.2.1.55 | g.23531.CDS.3577 | -
3-hydroxyacyl-CoA dehydratase (3-hydroxybutanoyl-CoA) | (S)-3-hydroxybutanoyl-CoA(4-) <-> crotonoyl-CoA(4-) + H2O | cytosol | 4.2.1.17 | g.23531.CDS.3608 or g.23531.CDS.5071 or g.23531.CDS.1808 or g.23531.CDS.4988 or g.23531.CDS.5069 or g.23531.CDS.3461 | -
2-Methylprop-2-enoyl-CoA (2-Methylbut-2-enoyl-CoA) | 2-methylcrotonoyl-CoA(4-) + H2O <-> (2S,3S)-3-hydroxy-2-methylbutanoyl-CoA(4-) | cytosol | 4.2.1.17 | (g.23531.CDS.5071 or g.23531.CDS.3608 or g.23531.CDS.4988 or g.23531.CDS.5069 or g.23531.CDS.3461 or g.23531.CDS.1808) or g.23531.CDS.1418 | -
3-hydroxyacyl-CoA dehydrogenase (2-Methylacetoacetyl-CoA) | (2S,3S)-3-hydroxy-2-methylbutanoyl-CoA(4-) + NAD+ <-> 2-methylacetoacetyl-CoA(4-) + H+ + NADH | cytosol | 1.1.1.35 | (g.23531.CDS.1418 and (g.23531.CDS.3461 or g.23531.CDS.1418)) or (g.23531.CDS.1418 or g.23531.CDS.3461) | -
fatty-acid--CoA ligase (tetradecanoate) | ATP + CoA + tetradecanoate (n-C14:0) <-> AMP + Diphosphate + Tetradecanoyl-CoA (n-C14:0CoA) | cytosol | - | g.23531.CDS.5050 or g.23531.CDS.1028 or g.23531.CDS.3112 or g.23531.CDS.2485 | -
C160 Fatty Acid Activation | ATP + CoA + Hexadecanoate (n-C16:0) -> AMP + Palmitoyl-CoA (n-C16:0CoA) + Diphosphate | cytosol | 6.2.1.3 | g.23531.CDS.1028 or g.23531.CDS.3112 or g.23531.CDS.2485 or g.23531.CDS.5050 | -
Fatty-Acid- Coenzyme A Ligase (Hexadecenoate) | ATP + CoA + Hexadecenoate (n-C16:1) <-> AMP + Hexadecenoyl-CoA (n-C16:1CoA) + Diphosphate | cytosol | - | g.23531.CDS.5050 or g.23531.CDS.1028 or g.23531.CDS.3112 or g.23531.CDS.2485 | -
C180 Fatty Acid Activation | ATP + CoA + octadecanoate (n-C18:0) -> AMP + Diphosphate + Stearoyl-CoA (n-C18:0CoA) | cytosol | 6.2.1.3 | g.23531.CDS.1028 or g.23531.CDS.2485 or g.23531.CDS.3112 or g.23531.CDS.5050 | -
C181 Fatty Acid Activation | ATP + CoA + octadecenoate (n-C18:1) -> AMP + Octadecenoyl-CoA (n-C18:1CoA) + Diphosphate | cytosol | 6.2.1.3 | g.23531.CDS.5050 or g.23531.CDS.3112 or g.23531.CDS.2485 or g.23531.CDS.1028 | -
fatty-acid--CoA ligase (ANTEISO15) | ATP + CoA + Fatty acid (Anteiso-C15:0) <-> fa4coa,Anteiso-C15:0 CoA Anteisopentadecanoyl-CoA + AMP + Diphosphate | cytosol | 6.2.1.3 | g.23531.CDS.1028 or g.23531.CDS.2485 or g.23531.CDS.3112 or g.23531.CDS.5050 | -
fatty-acid--CoA ligase (ANTEISO17) | ATP + CoA + Fatty acid (Anteiso-C17:0) <-> fa12coa,Anteiso-C17:0 CoA Anteisoheptadecanoyl-CoA + AMP + Diphosphate | cytosol | 6.2.1.3 | g.23531.CDS.5050 or g.23531.CDS.1028 or g.23531.CDS.2485 or g.23531.CDS.3112 | -
fatty-acid--CoA ligase (ISO14) | ATP + CoA + Fatty acid (Iso-C14:0) <-> AMP + fa1coa,Iso-C14:0 CoA Isotetradecanoyl-CoA + Diphosphate | cytosol | 6.2.1.3 | g.23531.CDS.5050 or g.23531.CDS.1028 or g.23531.CDS.3112 or g.23531.CDS.2485 | -
fatty-acid--CoA ligase (ISO15) | ATP + CoA + Fatty acid (Iso-C15:0) <-> AMP + fa3coa,Iso-C15:0 CoA Isopentadecanoyl-CoA + Diphosphate | cytosol | 6.2.1.3 | g.23531.CDS.5050 or g.23531.CDS.1028 or g.23531.CDS.2485 or g.23531.CDS.3112 | -
fatty-acid--CoA ligase (ISO16) | ATP + CoA + Fatty acid (iso-C16:0) <-> AMP + fa6coa,Iso-C16:0 CoA Isohexadecanoyl-CoA + Diphosphate | cytosol | 6.2.1.3 | g.23531.CDS.1028 or g.23531.CDS.2485 or g.23531.CDS.3112 or g.23531.CDS.5050 | -
fatty-acid--CoA ligase (ISO17) | ATP + CoA + Fatty acid (Iso-C17:0) <-> AMP + fa11coa, Iso-C17:0 CoA Isoheptadecanoyl-CoA + Diphosphate | cytosol | 6.2.1.3 | g.23531.CDS.5050 or g.23531.CDS.2485 or g.23531.CDS.3112 or g.23531.CDS.1028 | -
3-hydroxyacyl-CoA dehydrogenase (acetoacetyl-CoA) | Acetoacetyl-CoA + H+ + NADH <-> (S)-3-hydroxybutanoyl-CoA(4-) + NAD+ | cytosol | 1.1.1.35 | (g.23531.CDS.1418 and (g.23531.CDS.3461 or g.23531.CDS.1418)) or (g.23531.CDS.1418 or g.23531.CDS.3461) | -
3-hydroxyacyl-CoA dehydrogenase (3-oxohexanoyl-CoA) | 3-Oxohexanoyl-CoA + H+ + NADH <-> (S)-3-Hydroxyhexanoyl-CoA + NAD+ | cytosol | 1.1.1.35 | (g.23531.CDS.1418 and (g.23531.CDS.3461 or g.23531.CDS.1418)) or (g.23531.CDS.3461 or g.23531.CDS.1418) | -
3-hydroxyacyl-CoA dehydrogenase (3-oxooctanoyl-CoA) | 3-Oxooctanoyl-CoA + H+ + NADH <-> (S)-3-Hydroxyoctanoyl-CoA + NAD+ | cytosol | 1.1.1.35 | ((g.23531.CDS.1418 or g.23531.CDS.3461) and g.23531.CDS.1418) or (g.23531.CDS.3461 or g.23531.CDS.1418) | -
3-hydroxyacyl-CoA dehydratase (3-hydroxyoctanoyl-CoA) | (S)-3-Hydroxyoctanoyl-CoA <-> H2O + trans-Oct-2-enoyl-CoA | cytosol | 4.2.1.17 | g.23531.CDS.1808 or g.23531.CDS.3461 or g.23531.CDS.5069 or g.23531.CDS.4988 or g.23531.CDS.3608 or g.23531.CDS.5071 | -
3-hydroxyacyl-CoA dehydrogenase (3-oxodecanoyl-CoA) | 3-Oxodecanoyl-CoA + H+ + NADH <-> (S)-3-Hydroxydecanoyl-CoA + NAD+ | cytosol | 1.1.1.35 | (g.23531.CDS.1418 and (g.23531.CDS.1418 or g.23531.CDS.3461)) or (g.23531.CDS.1418 or g.23531.CDS.3461) | -
3-hydroxyacyl-CoA dehydratase (3-hydroxydecanoyl-CoA) | (S)-3-Hydroxydecanoyl-CoA <-> trans-Dec-2-enoyl-CoA + H2O | cytosol | 4.2.1.17 | g.23531.CDS.5071 or g.23531.CDS.3608 or g.23531.CDS.5069 or g.23531.CDS.3461 or g.23531.CDS.4988 or g.23531.CDS.1808 | -
3-hydroxyacyl-CoA dehydrogenase (3-oxododecanoyl-CoA) | 3-Oxododecanoyl-CoA + H+ + NADH <-> (S)-3-Hydroxydodecanoyl-CoA + NAD+ | cytosol | 1.1.1.35 | ((g.23531.CDS.1418 or g.23531.CDS.3461) and g.23531.CDS.1418) or (g.23531.CDS.3461 or g.23531.CDS.1418) | -
3-hydroxyacyl-CoA dehydratase (3-hydroxydodecanoyl-CoA) | (S)-3-Hydroxydodecanoyl-CoA <-> trans-Dodec-2-enoyl-CoA + H2O | cytosol | 4.2.1.17 | g.23531.CDS.5069 or g.23531.CDS.3461 or g.23531.CDS.4988 or g.23531.CDS.1808 or g.23531.CDS.5071 or g.23531.CDS.3608 | -
3-hydroxyacyl-CoA dehydrogenase (3-oxotetradecanoyl-CoA) | 3-Oxotetradecanoyl-CoA + H+ + NADH <-> (S)-3-Hydroxytetradecanoyl-CoA + NAD+ | cytosol | 1.1.1.35 | (g.23531.CDS.1418 and (g.23531.CDS.1418 or g.23531.CDS.3461)) or (g.23531.CDS.3461 or g.23531.CDS.1418) | -
3-hydroxyacyl-CoA dehydratase (3-hydroxytetradecanoyl-CoA) | (S)-3-Hydroxytetradecanoyl-CoA <-> H2O + trans-Tetradec-2-enoyl-CoA | cytosol | 4.2.1.17 | g.23531.CDS.5069 or g.23531.CDS.3461 or g.23531.CDS.4988 or g.23531.CDS.1808 or g.23531.CDS.5071 or g.23531.CDS.3608 | -
3-hydroxyacyl-CoA dehydrogenase (3-oxohexadecanoyl-CoA) | 3-oxopalmitoyl-CoA(4-) + H+ + NADH <-> (S)-3-Hydroxyhexadecanoyl-CoA + NAD+ | cytosol | 1.1.1.35 | (g.23531.CDS.1418 and (g.23531.CDS.1418 or g.23531.CDS.3461)) or (g.23531.CDS.3461 or g.23531.CDS.1418) | -
3-hydroxyacyl-CoA dehydratase (3-hydroxyhexadecanoyl-CoA) | (S)-3-Hydroxyhexadecanoyl-CoA <-> H2O + trans-Hexadec-2-enoyl-CoA | cytosol | 4.2.1.17 | g.23531.CDS.5069 or g.23531.CDS.4988 or g.23531.CDS.3461 or g.23531.CDS.1808 or g.23531.CDS.5071 or g.23531.CDS.3608 | -
3-hydroxyadipyl-CoA dehydrogenase (NADH) | (3S)-3-Hydroxyadipyl-CoA + NAD+ -> H+ + NADH + 3-Oxoadipyl-CoA | cytosol | 1.1.1.35 | (g.23531.CDS.1418 and (g.23531.CDS.3461 or g.23531.CDS.1418)) or (g.23531.CDS.1418 or g.23531.CDS.3461) | -
beta-ketoacyl-ACP synthase | Acetyl-ACP + H+ + Malonyl-[acyl-carrier protein] -> acyl carrier protein + Acetoacetyl-ACP + CO2 | cytosol | 2.3.1.41 | (g.23531.CDS.2247 and (g.23531.CDS.2362 or g.23531.CDS.2439 or g.23531.CDS.2231)) or g.23531.CDS.790 | -
3-oxoacyl-[acyl-carrier-protein] reductase (n-C4:0) | Acetoacetyl-ACP + H+ + NADPH <-> (3R)-3-Hydroxyacyl-[acyl-carrier protein] + NADP+ | cytosol | 1.1.1.100 | g.23531.CDS.3647 or g.23531.CDS.2975 or g.23531.CDS.1000 or g.23531.CDS.4553 or g.23531.CDS.5082 or g.23531.CDS.2480 or g.23531.CDS.760 or g.23531.CDS.1126 or g.23531.CDS.3081 or g.23531.CDS.4858 or g.23531.CDS.2415 | -

Subsystem: Fatty acid synthesis